Organism: Tenacibaculum aiptasiae. Proteins placed by automatic annotation (unreviewed entries).

Sub-pathway: 2-amino-4-hydroxy-6-hydroxymethyl-7,8-dihydropteridine diphosphate from 7,8-dihydroneopterin triphosphate
Step 3 of 4: dihydroneopterin aldolase (EC 4.1.2.25). Genes: folB (F7018_00045, A0A7J5ARP7)
  7,8-dihydroneopterin = 6-hydroxymethyl-7,8-dihydropterin + glycolaldehyde [RHEA:10540]

Sub-pathway: 7,8-dihydrofolate from 2-amino-4-hydroxy-6-hydroxymethyl-7,8-dihydropteridine diphosphate and 4-aminobenzoate
Step 1 of 2: dihydropteroate synthase (EC 2.5.1.15). Genes: folP (F7018_14420, A0A7J5A9P6)
  (7,8-dihydropterin-6-yl)methyl diphosphate + 4-aminobenzoate = 7,8-dihydropteroate + diphosphate [RHEA:19949]

Sub-pathway: 5,6,7,8-tetrahydrofolate from 7,8-dihydrofolate
Step 1 of 1: dihydrofolate reductase (EC 1.5.1.3). Genes: F7018_15970 (A0A7J5A8T4)
  (6S)-5,6,7,8-tetrahydrofolate + NADP(+) = 7,8-dihydrofolate + NADPH + H(+) [RHEA:15009]

Not placed at a step:
Other members. Genes: folK (F7018_10470, A0A7J5AID0)

Pathway: tetrahydrofolate biosynthesis (cofactor biosynthesis) in Tenacibaculum aiptasiae.
